IMP biosynthesis via salvage pathway in Thioclava indica

Class: Purine metabolism. Proteins placed by automatic annotation (unreviewed entries).

Sub-pathway: IMP from hypoxanthine
Step 1 of 1: hypoxanthine phosphoribosyltransferase (EC 2.4.2.8). Genes: DT23_04500 (A0A074JTX3)
  GMP + diphosphate = guanine + 5-phospho-alpha-D-ribose 1-diphosphate [RHEA:25424]
  IMP + diphosphate = hypoxanthine + 5-phospho-alpha-D-ribose 1-diphosphate [RHEA:17973]
